A KEGG organism pathway
Organism: Kangiella aquimarina (Prokaryotes > Bacteria > other Gammaproteobacteria > Kangiella)
Projected from a reference pathway through KEGG orthologs, so not all of it need apply to this organism.
Only part of this genome's gene assignments is listed here.

## Reactions
  L-Aspartate => L-Asparagine. ATP + L-Aspartate + Ammonia <=> AMP + Diphosphate + L-Asparagine (R00483, EC 6.3.1.1). Catalysed by aspartate--ammonia ligase: asnA (SR900_11800).
  L-Asparagine => L-Aspartate. L-Asparagine + H2O <=> L-Aspartate + Ammonia (R00485, EC 3.5.1.1). Catalysed by L-asparaginase: ansA (SR900_08805); L-asparaginase / beta-aspartyl-peptidase: SR900_06085.
  3-Cyano-L-alanine => gamma-Glutamyl-beta-cyanoalanine. 3-Cyano-L-alanine + L-Glutamate <=> gamma-Glutamyl-beta-cyanoalanine + H2O (R03970, EC 2.3.2.2). Catalysed by gamma-glutamyltranspeptidase / glutathione hydrolase: ggt (SR900_06820), ggt (SR900_09925).
  3-Aminopropiononitrile => gamma-Glutamyl-beta-aminopropiononitrile. 3-Aminopropiononitrile + L-Glutamate <=> gamma-Glutamyl-beta-aminopropiononitrile + H2O (R03971, EC 2.3.2.2). Catalysed by gamma-glutamyltranspeptidase / glutathione hydrolase: ggt.
  Glycine <=> L-Serine. 5,10-Methylenetetrahydrofolate + Glycine + H2O <=> Tetrahydrofolate + L-Serine (R00945, EC 2.1.2.1). Catalysed by glycine hydroxymethyltransferase: glyA (SR900_12245).

Name of this pathway: Cyanoamino acid metabolism - Kangiella aquimarina
KEGG pathway kam00460
Class: Metabolism > Metabolism of other amino acids
